A KEGG organism pathway
Organism: Mariluticola halotolerans (Prokaryotes > Bacteria > Alphaproteobacteria > Mariluticola)
The steps and any description are KEGG's general ones. This genome's genes are matched to them by orthology.

[Reaction sequence 1 (genes listed for only part of it)]
(1) D-Glucose 1-phosphate => UDP-glucose. UTP + D-Glucose 1-phosphate <=> Diphosphate + UDP-glucose (R00289, EC 2.7.7.9). Catalysed by UTP--glucose-1-phosphate uridylyltransferase: galU (L1P08_13360).
(2) UDP-glucose => Amylose. Reaction R00292. No gene is listed for this step.
(3) From the substrate of step 1: D-Glucose 1-phosphate => ADP-glucose. ATP + D-Glucose 1-phosphate <=> Diphosphate + ADP-glucose (R00948, EC 2.7.7.27). Catalysed by glucose-1-phosphate adenylyltransferase: glgC (L1P08_00710).
(4) ADP-glucose => Amylose. ADP-glucose + Amylose <=> ADP + Amylose (R02421, EC 2.4.1.21). Catalysed by starch synthase: glgA (L1P08_00715).
(5) Amylose <=> Starch (R02110, EC 2.4.1.18). Catalysed by 1,4-alpha-glucan branching enzyme: glgB (L1P08_00705).

[Reaction sequence 2]
(1) Starch => D-Glucose 1-phosphate. Starch + Orthophosphate <=> Amylose + D-Glucose 1-phosphate (R02111, EC 2.4.1.1). Catalysed by glycogen phosphorylase: L1P08_00700; glycogen debranching enzyme: glgX (L1P08_00725).
(2) D-Glucose 1-phosphate <=> D-Glucose 6-phosphate (R08639, EC 5.4.2.2). Catalysed by phosphoglucomutase: L1P08_00720.

[Further reactions]
- D-Glucose => D-Glucose 6-phosphate. ATP + D-Glucose <=> ADP + D-Glucose 6-phosphate (R00299, EC 2.7.1.2). Catalysed by glucokinase: L1P08_10300.
- D-Glucose 6-phosphate <=> D-Fructose 6-phosphate (R00771, EC 5.3.1.9). Catalysed by glucose-6-phosphate isomerase: pgi (L1P08_03370).
- UDP-glucose + D-Glucose 6-phosphate => alpha,alpha'-Trehalose 6-phosphate. UDP-glucose + alpha-D-Glucose 6-phosphate <=> UDP + alpha,alpha'-Trehalose 6-phosphate (R02737, EC 2.4.1.15). Catalysed by trehalose 6-phosphate synthase: L1P08_05485.
- alpha,alpha'-Trehalose 6-phosphate => alpha,alpha-Trehalose. alpha,alpha'-Trehalose 6-phosphate + H2O <=> alpha,alpha-Trehalose + Orthophosphate (R02778, EC 3.1.3.12). Catalysed by trehalose 6-phosphate phosphatase: otsB (L1P08_05490).
- Cellobiose => D-Glucose. Cellobiose + H2O <=> 2 D-Glucose (R00306, EC 3.2.1.21). Catalysed by beta-glucosidase: L1P08_07945.
- Cellulose => Cellodextrin. Cellulose + H2O <=> Cellulose + Cellodextrin (R11307, EC 3.2.1.4). Catalysed by endoglucanase: L1P08_16305.
- Cellodextrin => Cellobiose + D-Glucose. Cellodextrin + (n-2) H2O <=> (n-2) D-Glucose + Cellobiose (R02887, EC 3.2.1.21). Catalysed by beta-glucosidase: L1P08_07945.
- Cellodextrin <=> Cellobiose (R11308, EC 3.2.1.4). Catalysed by endoglucanase: L1P08_16305.
- Maltose => D-Glucose. Maltose + H2O <=> 2 D-Glucose (R00028, EC 3.2.1.20). Catalysed by alpha-glucosidase: L1P08_07920.
- Sucrose => D-Glucose + D-Fructose. Sucrose + H2O <=> D-Fructose + D-Glucose (R00801, EC 3.2.1.20). Catalysed by alpha-glucosidase: L1P08_07920.
- D-Fructose => D-Fructose 6-phosphate. ATP + D-Fructose <=> ADP + D-Fructose 6-phosphate (R00760, EC 2.7.1.4). Catalysed by fructokinase: L1P08_13255.
- beta-D-Glucoside => D-Glucose. beta-D-Glucoside + H2O <=> D-Glucose + ROH (R03527, EC 3.2.1.21). Catalysed by beta-glucosidase: L1P08_07945.

[Compounds on the reference map, across all species]
UDP-glucose; D-Glucose; D-Fructose 6-phosphate; Sucrose; D-Glucose 6-phosphate; D-Fructose; D-Glucose 1-phosphate; Cellobiose; Maltose; Isomaltose; Starch; Dextran; GDP-glucose; ADP-glucose; CDP-glucose; beta-D-Glucose 1-phosphate; alpha,alpha'-Trehalose 6-phosphate; Amylose; Dextrin; Cellulose; beta-D-Glucoside; 1,3-beta-D-Glucan; Cyclomaltodextrin; alpha,alpha-Trehalose; alpha-D-Glucose 1,6-bisphosphate; Levanbiose; Cellodextrin; Maltodextrin; Sucrose 6'-phosphate; Maltose 6'-phosphate; (2,1-beta-D-Fructosyl)n; 6-Phospho-beta-D-glucosyl-(1,4)-D-glucose; 3-Ketosucrose; Levan; 1-alpha-D-[(1->4)-alpha-D-Glucosyl](n-1)-alpha-D-glucopyranoside; Sucrose 6-phosphate; alpha-Maltose 1-phosphate

Name of this pathway: Starch and sucrose metabolism - Mariluticola halotolerans
KEGG pathway mhar00500
Class: Metabolism > Carbohydrate metabolism

[Modules complete in this genome]
- Glycogen biosynthesis, glucose-1P => glycogen/starch (M00854)

[Related pathways]
- Glycolysis / Gluconeogenesis; Amino sugar and nucleotide sugar metabolism
